Ethylene biosynthesis from methionine

Organism: Panicum hallii ("FIL2")
Source: Plant Reactome R-PHA-1119334; GO: ethylene biosynthetic process (GO:0009693)

Inferred computationally, by protein orthology, from the curated rice pathway; names of forms and residue numbers follow that pathway's proteins.

Part of: Ethylene biosynthesis and signaling

Steps in order:

Step 1. Methionine adenosyltransferase
Inputs: L-Met + ATP + H2O
Outputs: AdoMet + Pi + PPi
Compartment: cytosol
Catalysed by: S-adenosylmethionine synthetases, methionine adenosyltransferase activity (EC 2.5.1.6)
Where:
  L-Met = L-methionine zwitterion
  AdoMet = S-adenosyl-L-methionine zwitterion
  S-adenosylmethionine synthetases = any of Homologues of S-adenosylmethionine synthetase (LOC_OS05G04510.1), GQ55_5G401900, GQ55_5G385900
  Homologues of S-adenosylmethionine synthetase (LOC_OS05G04510.1) = any of GQ55_3G103700, GQ55_9G068700
Follows, from another pathway: 5-methyltetrahydropteroyltriglutamate--homocysteine S-methyltransferase (in S-adenosyl-L-methionine cycle)
Next: step 2

Step 2. 1-aminocyclopropane-1-carboxylate synthase
Inputs: AdoMet
Outputs: 5'-methylthioadenosine + 1-aminocyclopropane-1-carboxylate
Compartment: cytosol
Catalysed by: aminocyclopropane carboxylate synthetase, 1-aminocyclopropane-1-carboxylate synthase activity (EC 4.4.1.14)
Where:
  5'-methylthioadenosine = 5'-S-methyl-5'-thioadenosine
  1-aminocyclopropane-1-carboxylate = 1-aminocyclopropanecarboxylic acid
  aminocyclopropane carboxylate synthetase = any of GQ55_7G255100, GQ55_3G137200, GQ55_5G511500, GQ55_9G102000
Next: step 3
Leads on, in another pathway, to: Methylthioadenosine nucleosidase (in Methionine salvage pathway)

Step 3. 1-aminocyclopropane-1-carboxylate oxidase
Inputs: 1-aminocyclopropane-1-carboxylate + AscH- + O2
Outputs: CO2 + H2O + L-dehydro-ascorbate + ethylene + HCN
Compartment: cytosol
Catalysed by: Homologues of 1-aminocyclopropane-1-carboxylate oxidase protein (LOC_OS09G27820.1), 1-aminocyclopropane-1-carboxylate oxidase activity (EC 1.14.17.4)
Where:
  AscH- = L-ascorbate
  ethylene = ethene
  HCN = hydrogen cyanide
  Homologues of 1-aminocyclopropane-1-carboxylate oxidase protein (LOC_OS09G27820.1) = any of GQ55_2G275700, GQ55_2G275600

Members (10): GQ55_2G275600, GQ55_2G275700, GQ55_3G103700, GQ55_3G137200, GQ55_5G385900, GQ55_5G401900, GQ55_5G511500, GQ55_7G255100, GQ55_9G068700, GQ55_9G102000